MapMan bin: Multi-process regulation > circadian clock system > morning element regulation > activation factor (LWD)
Species: Brassica napus
Database: MapMan bin assignment (PLAZA 5.0)
Identifier: 27.1.5.1
Parent bin: Multi-process regulation > circadian clock system > morning element regulation

Genes assigned to this bin (2):
- A09p63530
- C08p47030
